One subsystem of Path2Models BMID000000140258, a genome-scale metabolic model of Branchiostoma floridae: 2 reactions and 1 gene.
The model assigns no subsystems; reactions are grouped by the KEGG pathway of their KEGG reaction, so a group may be only a fragment of its pathway. Arrows are two-way because the pipeline did not curate directions.

1. 4-carboxymethylenebut-2-en-4-olide lactonohydrolase, EC 3.1.1.45
   H2O + 2,5-dichloro-trans-dienelactone <=> H(+) + 2,5-dichloro-4-oxohex-2-enedioate(2-)  (intracellular)
   Genes: BRAFLDRAFT_218563

2. R05511, EC 3.1.1.45
   H2O + cis-2-chloro-4-carboxylatomethylenebut-2-en-1,4-olide <=> H(+) + 2-chloromaleylacetate  (intracellular)
   Genes: BRAFLDRAFT_218563

Subsystem: Chlorocyclohexane and chlorobenzene degradation